# Inositol phosphate metabolism - Steroidobacter denitrificans
KEGG pathway sdf00562
Organism: Steroidobacter denitrificans (Prokaryotes > Bacteria > other Gammaproteobacteria > Steroidobacter)
Genes are placed on KEGG's reference pathway by orthology. The organism may not use every step.
Class: Metabolism > Carbohydrate metabolism

Reactions:
1D-myo-Inositol 3-phosphate => myo-Inositol. 1D-myo-Inositol 3-phosphate + H2O <=> myo-Inositol + Orthophosphate (R01187, EC 3.1.3.25). Catalysed by myo-inositol-1(or 4)-monophosphatase: ACG33_06565.
Inositol 1-phosphate => myo-Inositol. Inositol 1-phosphate + H2O <=> myo-Inositol + Orthophosphate (R01185, EC 3.1.3.25). Catalysed by myo-inositol-1(or 4)-monophosphatase: ACG33_06565.
3-Oxopropanoate => Acetyl-CoA. 3-Oxopropanoate + CoA + NAD+ <=> Acetyl-CoA + CO2 + NADH + H+ (R00705, EC 1.2.1.18, 1.2.1.27). Catalysed by malonate-semialdehyde dehydrogenase (acetylating) / methylmalonate-semialdehyde dehydrogenase: ACG33_08665.
3-Oxopropanoate => Acetyl-CoA. 3-Oxopropanoate + CoA + NADP+ <=> Acetyl-CoA + CO2 + NADPH + H+ (R00706, EC 1.2.1.18). Catalysed by malonate-semialdehyde dehydrogenase (acetylating) / methylmalonate-semialdehyde dehydrogenase: ACG33_08665.
Glycerone phosphate => D-Glyceraldehyde 3-phosphate. D-Glyceraldehyde 3-phosphate <=> Glycerone phosphate (R01015, EC 5.3.1.1). Catalysed by triosephosphate isomerase (TIM): ACG33_06860.
myo-Inositol 4-phosphate => myo-Inositol. myo-Inositol 4-phosphate + H2O <=> myo-Inositol + Orthophosphate (R01186, EC 3.1.3.25). Catalysed by myo-inositol-1(or 4)-monophosphatase: ACG33_06565.
